Entner-Doudoroff pathway in Delftia acidovorans SPH-1

Class: Carbohydrate metabolism. Proteins placed by automatic annotation (unreviewed entries).

Member: phosphogluconate dehydratase (EC 4.2.1.12). Genes: edd (Daci_3765, A9C2P8)
  6-phospho-D-gluconate = 2-dehydro-3-deoxy-6-phospho-D-gluconate + H2O [RHEA:17277]
